Proline degradation in Parashewanella tropica MEBiC05444

Genome GCF_004358445.1 (Gammaproteobacteria); 2 of 2 orthologous groups present.

- AdhE, Succinate-semialdehyde dehydrogenase (COG1012; EC 1.2.1.16): E2H97_RS07680 (WP_133406610.1, 515 aa), E2H97_RS09565 (WP_133406926.1, 506 aa), E2H97_RS09900 (WP_133406985.1, 866 aa), E2H97_RS10465 (WP_133407086.1, 497 aa), E2H97_RS13785 (WP_133407673.1, 471 aa), E2H97_RS14035 (WP_133407713.1, 486 aa), E2H97_RS14695 (WP_133407830.1, 487 aa), E2H97_RS14845 (WP_133407857.1, 486 aa)
- PutA, Proline dehydrogenase (COG0506; EC 1.5.5.2): E2H97_RS15815 (WP_133408030.1, 1059 aa)
